One subsystem of AGORA2 Desulfovibrio piger ATCC 29098, a genome-scale metabolic model of Desulfovibrio piger ATCC 29098, version 2.01: 8 reactions and 7 genes.

1. Sedoheptulose 1,7-bisphosphate D-glyceraldehyde-3-phosphate-lyase, EC 4.1.2.13
   Sedoheptulose 1,7-bisphosphate <-> Dihydroxyacetone phosphate + D-Erythrose 4-phosphate  (cytosol)
   Genes: 411464.8.peg.2141

2. Transaldolase, EC 2.2.1.2
   Glyceraldehyde 3-phosphate + Sedoheptulose 7-phosphate <-> D-Erythrose 4-phosphate + D-Fructose 6-phosphate  (cytosol)
   Genes: 411464.8.peg.891

3. Transketolase, EC 2.2.1.1
   D-Erythrose 4-phosphate + D-xylulose 5-phosphate(2-) <-> D-Fructose 6-phosphate + Glyceraldehyde 3-phosphate  (cytosol)
   Genes: 411464.8.1869_42.peg

4. Transketolase, EC 2.2.1.1
   alpha-D-Ribose 5-phosphate + D-xylulose 5-phosphate(2-) <-> Glyceraldehyde 3-phosphate + Sedoheptulose 7-phosphate  (cytosol)
   Genes: 411464.8.1869_42.peg

5. 6-Phosphogluconolactonase, EC 3.1.1.31
   6-phospho-D-glucono-1,5-lactone + H2O -> 6-Phospho-D-gluconate + H+  (cytosol)
   Genes: 411464.8.65_31.peg

6. Phosphoribosylpyrophosphate Synthetase, EC 2.7.6.1
   ATP + alpha-D-Ribose 5-phosphate <-> AMP + H+ + 5-Phospho-alpha-D-ribose 1-diphosphate  (cytosol)
   Genes: 411464.8.peg.961

7. Ribose-5-Phosphate Isomerase, EC 5.3.1.6
   alpha-D-Ribose 5-phosphate <-> D-ribulose 5-phosphate(2-)  (cytosol)
   Genes: 411464.8.966_40.peg

8. Ribulose 5-Phosphate 3-Epimerase, EC 5.1.3.1
   D-ribulose 5-phosphate(2-) <-> D-xylulose 5-phosphate(2-)  (cytosol)
   Genes: 411464.8.peg.1870

Subsystem: Pentose phosphate pathway